Proline degradation in Miniimonas S16

Genome GCF_003074035.1 (Actinomycetota); 2 of 2 orthologous groups present.

- AdhE, Succinate-semialdehyde dehydrogenase (COG1012; EC 1.2.1.16): DCS86_RS00045 (WP_108717315.1, 477 aa), DCS86_RS06440 (WP_108718308.1, 507 aa), DCS86_RS09920 (WP_108718862.1, 519 aa), DCS86_RS12885 (WP_108719334.1, 499 aa), DCS86_RS13210 (WP_108720226.1, 1120 aa), DCS86_RS15640 (WP_108720301.1, 879 aa)
  (1) succinate semialdehyde + NADP(+) + H2O = succinate + NADPH + 2 H(+). (2) succinate semialdehyde + NAD(+) + H2O = succinate + NADH + 2 H(+)
- PutA, Proline dehydrogenase (COG0506; EC 1.5.5.2): DCS86_RS13210 (WP_108720226.1, 1120 aa)
  L-proline + a quinone = (S)-1-pyrroline-5-carboxylate + a quinol + H(+)
